One subsystem of AGORA2 Curvibacter gracilis ATCC BAA 807, a genome-scale metabolic model of Curvibacter gracilis ATCC BAA 807, version 2.01: 7 reactions and 9 genes.

1. 8-amino-7-oxononanoate synthase, EC 2.3.1.47
   L-alanine + proton + Pimeloyl-CoA <=> 8-Amino-7-oxononanoate + Carbon dioxide + Coenzyme A  (cytosol)
   Genes: L880_RS0101460
   MetaNetX MNXR733

2. adenosylmethionine-8-amino-7-oxononanoate transaminase, EC 2.6.1.62
   8-Amino-7-oxononanoate + S-Adenosyl-L-methionine <=> S-Adenosyl-4-methylthio-2-oxobutanoate + 7,8-Diaminononanoate  (cytosol)
   Genes: L880_RS0101465 or L880_RS0129615 or L880_RS0121800
   MetaNetX MNXR700

3. dethiobiotin synthase, EC 6.3.3.3
   ATP + Carbon dioxide + 7,8-Diaminononanoate => ADP + Dethiobiotin + 3 proton + hydrogenphosphate  (cytosol)
   Genes: L880_RS0101455
   MetaNetX MNXR1455

4. Biotin synthase, EC 2.8.1.6
   S-Adenosyl-L-methionine + Dethiobiotin + Sulfur => Biotin + 5-Deoxyadenosine + proton + L-methionine  (cytosol)
   Genes: L880_RS31230
   MetaNetX MNXR81823

5. Biotin sulfoxide reductase, EC 1.-.-.-
   d-biotin d-sulfoxide + proton + Nicotinamide adenine dinucleotide - reduced => Biotin + Water + Nicotinamide adenine dinucleotide  (cytosol)
   Genes: L880_RS0102250
   MetaNetX MNXR26767

6. Biotin sulfoxide reductase, EC 1.-.-.-
   d-biotin d-sulfoxide + proton + Nicotinamide adenine dinucleotide phosphate - reduced => Biotin + Water + Nicotinamide adenine dinucleotide phosphate  (cytosol)
   Genes: L880_RS0102250
   MetaNetX MNXR26768

7. biotin-carboxyl-carrier-protein:carbon-dioxide ligase (ADP-forming)
   Holocarboxylase (biotin covalent bound to Lys residue of apoC) + ATP + Bicarbonate => ADP + Carboxybiotin-carboxyl-carrier protein + proton + hydrogenphosphate  (cytosol)
   Genes: L880_RS0127050 and unknown gene and L880_RS0127045 and unknown gene

Subsystem: Biotin metabolism